1,4-dihydroxy-2-naphthoate biosynthesis in Paenirhodobacter populi

Class: Quinol/quinone metabolism. Proteins placed by automatic annotation (unreviewed entries).

Other members. Genes: menC (D2T33_09030, A0A443IVT4)
